Organism: Leifsonia xyli sub cynodontis DSM 46306, genome GCF_000470775.1 (Actinomycetota); 2 of 8 orthologous groups of one pathway present.

- CysE, Serine acetyltransferase (COG1045; EC 2.3.1.30): O159_RS09180 (WP_043993672.1, 184 aa)
- CysK, Cysteine synthase (COG0031; EC 2.5.1.47): O159_RS03170 (WP_021754315.1, 167 aa)
Not found in this genome: CysN (COG2895), MET3 (COG2046), CysC (COG0529), CysH (COG0175), CysJ (COG0369), CysI (COG0155)

Pathway or system: Cysteine biosynthesis.
